UMP biosynthesis via de novo pathway in Glossina palpalis gambiensis

Class: Pyrimidine metabolism. Proteins placed by automatic annotation (unreviewed entries).

Sub-pathway: (S)-dihydroorotate from bicarbonate
Step 2 of 3: aspartate carbamoyltransferase (EC 2.1.3.2); carbamoyl-phosphate synthase (glutamine-hydrolyzing) (EC 6.3.5.5); dihydroorotase (EC 3.5.2.3); carbamoyl-phosphate synthase (ammonia) (EC 6.3.4.16); glutaminase (EC 3.5.1.2). Genes: GPPI014359 (A0A1B0B005)
  carbamoyl phosphate + L-aspartate = N-carbamoyl-L-aspartate + phosphate + H(+) [RHEA:20013]
  hydrogencarbonate + L-glutamine + 2 ATP + H2O = carbamoyl phosphate + L-glutamate + 2 ADP + phosphate + 2 H(+) [RHEA:18633]
  (S)-dihydroorotate + H2O = N-carbamoyl-L-aspartate + H(+) [RHEA:24296]
  hydrogencarbonate + NH4(+) + 2 ATP = carbamoyl phosphate + 2 ADP + phosphate + 2 H(+) [RHEA:18029]
  L-glutamine + H2O = L-glutamate + NH4(+) [RHEA:15889]

Sub-pathway: orotate from (S)-dihydroorotate (quinone route)
Step 1 of 1: dihydroorotate dehydrogenase (quinone) (EC 1.3.5.2). Genes: GPPI034376 (A0A1B0BM25), GPPI046761 (A0A1B0C1R8)
  (S)-dihydroorotate + a quinone = orotate + a quinol [RHEA:30187]

Not placed at a step:
Member: dihydropyrimidine dehydrogenase (NADP(+)) (EC 1.3.1.2). Genes: GPPI021960 (A0A1B0BMY1)
  5,6-dihydrouracil + NADP(+) = uracil + NADPH + H(+) [RHEA:18093]
Other members. Genes: GPPI044511 (A0A1B0BYS8)
